Organism: Algoriphagus aquimarinus. Proteins placed by automatic annotation (unreviewed entries).

Sub-pathway: L-glutamate from L-proline
Step 2 of 2: L-glutamate gamma-semialdehyde dehydrogenase (EC 1.2.1.88). Genes: SAMN04489723_10621 (A0A1I0ZEC5)
  L-glutamate 5-semialdehyde + NAD(+) + H2O = L-glutamate + NADH + 2 H(+) [RHEA:30235]

Pathway: L-proline degradation into L-glutamate (amino-acid degradation) in Algoriphagus aquimarinus.
